Glutathione metabolism in Hoeflea sp. IMCC20628
Subsystem of KBase model GCF_001011155.1, a genome-scale metabolic model of Hoeflea sp. IMCC20628. It holds 5 reactions and 10 genes.
The model file names no subsystems; reactions are grouped by the subsystem or pathway that their identifiers have in BiGG, VMH, KEGG or MetaCyc, so a group may be only a fragment of its pathway.

reaction | equation | compartment | EC | gene rule | PMID
gamma-L-Glutamyl-L-cysteine:glycine ligase (ADP-forming) | ATP + Glycine + gamma-Glutamylcysteine → ADP + Phosphate + GSH + H+ | cytosol | 6.3.2.3 | IMCC20628_RS18840 | -
glutathione gamma-glutamylaminopeptidase | H2O + GSH ⇌ L-Glutamate + Cys-Gly | cytosol | 2.3.2.2, 3.4.19.13 | IMCC20628_RS04490 | -
L-Glutamate:L-cysteine gamma-ligase (ADP-forming) | ATP + L-Glutamate + L-Cysteine → ADP + Phosphate + H+ + gamma-Glutamylcysteine | cytosol | 6.3.2.2 | IMCC20628_RS15115 | -
L-cysteinylglycine dipeptidase | H2O + Cys-Gly ⇌ Glycine + L-Cysteine | cytosol | 3.4.11.1, 3.4.11.2, 3.4.11.23 | (IMCC20628_RS02175 and IMCC20628_RS08880) or IMCC20628_RS12105 or IMCC20628_RS15580 or IMCC20628_RS12290 or IMCC20628_RS20130 | -
glutathione:NADP+ oxidoreductase | NADP + 2 GSH ⇌ NADPH + H+ + Oxidized glutathione | cytosol | 1.6.4.2, 1.8.1.7 | IMCC20628_RS07530 | -

Genes: IMCC20628_RS18840, IMCC20628_RS15115, IMCC20628_RS02175, IMCC20628_RS08880, IMCC20628_RS12105, IMCC20628_RS15580, IMCC20628_RS12290, IMCC20628_RS20130, IMCC20628_RS04490, IMCC20628_RS07530